Pyridoxal 5'-phosphate salvage in Pseudoxanthomonas suwonensis 11-1

Class: Cofactor metabolism. Proteins placed by automatic annotation (unreviewed entries).

Sub-pathway: pyridoxal 5'-phosphate from pyridoxine 5'-phosphate
Step 1 of 1: pyridoxal 5'-phosphate synthase (EC 1.4.3.5). Genes: pdxH (Psesu_0776, E6WQV7)
  pyridoxine 5'-phosphate + O2 = pyridoxal 5'-phosphate + H2O2 [RHEA:15149]
  pyridoxamine 5'-phosphate + O2 + H2O = pyridoxal 5'-phosphate + H2O2 + NH4(+) [RHEA:15817]
